Pathway: Steroid degradation - Streptomyces nigrescens
KEGG pathway snig00984
Organism: Streptomyces nigrescens (Prokaryotes > Bacteria > Actinomycetota > Streptomyces)
Genes are placed on KEGG's reference pathway by orthology. The organism may not use every step.
Class: Metabolism > Xenobiotics biodegradation and metabolism

Reactions:
- Cholesterol => Cholest-4-en-3-one. Cholesterol + Oxygen <=> Cholest-4-en-3-one + Hydrogen peroxide (R01459, EC 1.1.3.6). Catalysed by cholesterol oxidase: HEK616_62630.
- Cholest-4-en-3-one => Delta4-Dafachronic acid. Cholest-4-en-3-one + 6 Reduced ferredoxin + 6 H+ + 3 Oxygen <=> Delta4-Dafachronic acid + 6 Oxidized ferredoxin + 4 H2O (R11357, EC 1.14.15.29). Catalysed by cholest-4-en-3-one 26-monooxygenase: HEK616_11590.
- Androstenedione => Androsta-1,4-diene-3,17-dione. Androstenedione + Acceptor <=> Androsta-1,4-diene-3,17-dione + Reduced acceptor (R09884, EC 1.3.99.4). Catalysed by 3-oxosteroid 1-dehydrogenase: ksdD (HEK616_31510).
- Androsta-1,4-diene-3,17-dione => 9alpha-Hydroxyandrosta-1,4-diene-3,17-dione. Androsta-1,4-diene-3,17-dione + 2 Reduced ferredoxin + 2 H+ + Oxygen <=> 9alpha-Hydroxyandrosta-1,4-diene-3,17-dione + 2 Oxidized ferredoxin + H2O (R09860, EC 1.14.15.30). Catalysed by 3-ketosteroid 9alpha-monooxygenase subunit A: HEK616_31380; 3-ketosteroid 9alpha-monooxygenase subunit B: HEK616_31400.
- 3-Hydroxy-9,10-secoandrosta-1,3,5(10)-triene-9,17-dione => 3,4-Dihydroxy-9,10-secoandrosta-1,3,5(10)-triene-9,17-dione. 3-Hydroxy-9,10-secoandrosta-1,3,5(10)-triene-9,17-dione + Reduced FMN + Oxygen <=> 3,4-Dihydroxy-9,10-secoandrosta-1,3,5(10)-triene-9,17-dione + FMN + H2O (R09819, EC 1.14.14.12). Catalysed by 3-hydroxy-9,10-secoandrosta-1,3,5(10)-triene-9,17-dione monooxygenase: HEK616_31450, HEK616_31460; 3-hydroxy-9,10-secoandrosta-1,3,5(10)-triene-9,17-dione monooxygenase reductase component: HEK616_00150, HEK616_31490.
- 3,4-Dihydroxy-9,10-secoandrosta-1,3,5(10)-triene-9,17-dione => 3-Hydroxy-5,9,17-trioxo-4,5:9,10-disecoandrosta-1(10),2-dien-4-oate. 3,4-Dihydroxy-9,10-secoandrosta-1,3,5(10)-triene-9,17-dione + Oxygen <=> 3-Hydroxy-5,9,17-trioxo-4,5:9,10-disecoandrosta-1(10),2-dien-4-oate (R04597, EC 1.13.11.25). Catalysed by 3,4-dihydroxy-9,10-secoandrosta-1,3,5(10)-triene-9,17-dione 4,5-dioxygenase: hsaC (HEK616_31480).
- 3-Hydroxy-5,9,17-trioxo-4,5:9,10-disecoandrosta-1(10),2-dien-4-oate => 3-[(3aS,4S,7aS)-7a-Methyl-1,5-dioxo-octahydro-1H-inden-4-yl]propanoate. 3-Hydroxy-5,9,17-trioxo-4,5:9,10-disecoandrosta-1(10),2-dien-4-oate + H2O <=> 3-[(3aS,4S,7aS)-7a-Methyl-1,5-dioxo-octahydro-1H-inden-4-yl]propanoate + (2Z,4Z)-2-Hydroxyhexa-2,4-dienoate (R09883, EC 3.7.1.17). Catalysed by 4,5:9,10-diseco-3-hydroxy-5,9,17-trioxoandrosta-1(10),2-diene-4-oate hydrolase: mhpC (HEK616_31470).
- 3-[(3aS,4S,7aS)-7a-Methyl-1,5-dioxo-octahydro-1H-inden-4-yl]propanoate => 3-[(3aS,4S,7aS)-7a-Methyl-1,5-dioxo-octahydro-1H-inden-4-yl]propanoyl-CoA. ATP + 3-[(3aS,4S,7aS)-7a-Methyl-1,5-dioxo-octahydro-1H-inden-4-yl]propanoate + CoA <=> AMP + Diphosphate + 3-[(3aS,4S,7aS)-7a-Methyl-1,5-dioxo-octahydro-1H-inden-4-yl]propanoyl-CoA (R10769, EC 6.2.1.41). Catalysed by HIP---CoA ligase: HEK616_00360, HEK616_31540.
